DNA damage response > nucleotide excision repair (NER) > global genome nucleotide excision repair (GG-NER)
Brachypodium distachyon, MapMan bin assignment (PLAZA 5.0)

Identifier: 14.6.1
Parent bin: DNA damage response > nucleotide excision repair (NER)
Child terms with annotated genes: DNA damage response > nucleotide excision repair (NER) > global genome nucleotide excision repair (GG-NER) > multifunctional centrin (CEN1/2) (2); DNA damage response > nucleotide excision repair (NER) > global genome nucleotide excision repair (GG-NER) > DNA repair protein (XPC) (1); DNA damage response > nucleotide excision repair (NER) > global genome nucleotide excision repair (GG-NER) > UV-damaged DNA-binding protein (UV-DDB) heterodimer (3)

DNA damage response > nucleotide excision repair (NER) > global genome nucleotide excision repair (GG-NER) > multifunctional centrin (CEN1/2) (2):
- LOC100826885 (probable calcium-binding protein CML8)
- LOC100844343 (probable calcium-binding protein CML13)

DNA damage response > nucleotide excision repair (NER) > global genome nucleotide excision repair (GG-NER) > DNA repair protein (XPC) (1):
- LOC100830028 (DNA repair protein RAD4)

DNA damage response > nucleotide excision repair (NER) > global genome nucleotide excision repair (GG-NER) > UV-damaged DNA-binding protein (UV-DDB) heterodimer (3):
LOC100842647, LOC100841631, LOC100826348
